GDP-L-fucose biosynthesis I (from GDP-D-mannose)

Organism: Mimulus guttatus
Source: MguttatusCyc enzyme list, placed on PMN pathways by enzyme name (computationally predicted pathway/genome database)

Identifier: PWY-66
Synonyms: GDP-L-fucose biosynthesis I (de novo synthesis)
Pathway class: GDP-sugar Biosynthesis
Linked pathways: GDP-α-D-mannose -> GDP-mannose biosynthesis; GDP-α-D-mannose -> GDP-mannose biosynthesis
Evidence in the reference record: experimental

Summary (from the reference record of this pathway):
General Information: L-Fucose is an important monosaccharide found in a diverse array of organisms. It is a carbohydrate component of bacterial lipopolysaccharides, mammalian and plant glycoproteins (such as the human antigenic glycoproteins or glycolipids of erythrocyte membranes) and various plant cell wall polysaccharides. It is found in xyloglucans and rhamnogalacturonans I and II. Fucosylation is performed by fucosyltransferases which require the activated form GDP-L-fucose (GDP-Fuc) as the donor substrate. The formation of UDP-Fuc occurs via two routes: a) a de novo synthesis route from GDP-D-mannose (this pathway), and b) a salvage pathway leading to the formation of UDP-Fuc from free L-fucose (GDP-L-fucose biosynthesis II (from L-fucose)). Key Notes on the Enzymes: The de novo synthesis of GDP-Fuc from GDP-D-mannose (GDP-Man) comprises three catalytic steps, a 4,6-dehydration, a 3,5-epimerization, and a 4-reduction. The first reaction step is catalyzed by GDP-D-mannose-4,6-dehydratase which involved the formation of the intermediate GDP-4-keto-6-deoxy-D-mannose. In Arabidopsis, the MUR1 encodes a protein which was shown to possess this catalytic activity. In Arabidopsis, E.coli and humans, the second and third reactions steps have been shown to be catalyzed by a single bifunctional polypeptide: GDP-4-keto-6-deoxymannose-3,5-epimerase-4-reductase [PMID 12881408, 9525924, 8910301]. The coexpression of Arabidopsis thaliana MUR1 and GER1 (encoding for GDP-4-keto-6-deoxymannose-3,5-epimerase-4-reductase) genes in yeast cells led to the production of GDP-Fuc from GDP-Man [PMID 12881408].

Steps:
1. GDP-α-D-mannose => GDP-4-dehydro-α-D-rhamnose + H2O (EC 4.2.1.47; GDPMANDEHYDRA-RXN)
   enzyme: GDP-mannose 4,6-dehydratase, encoded by Migut.H01145
2. GDP-4-dehydro-α-D-rhamnose => GDP-4-dehydro-6-deoxy-β-L-galactose (EC 5; FCLEPIM-RXN)
   enzyme: GDP-L-fucose synthase, encoded by Migut.J01400
3. GDP-4-dehydro-6-deoxy-β-L-galactose + NADPH + H+ => GDP-β-L-fucose + NADP+ (EC 1; FCLREDUCT-RXN)
   enzyme: GDP-L-fucose synthase, encoded by Migut.J01400

Genes (2): Migut.H01145, Migut.J01400
